One subsystem of EMBL GEMs Ornithinibacillus californiensis DSM 16628, a genome-scale metabolic model of Ornithinibacillus californiensis DSM 16628: 4 reactions and 5 genes.
The model file names no subsystems; reactions are grouped by the subsystem or pathway that their identifiers have in BiGG, VMH, KEGG or MetaCyc, so a group may be only a fragment of its pathway.

reaction | equation | compartment | EC | gene rule | PMID
DCMP deaminase | DCMP + H+ + H2O ⇌ DUMP + Ammonium | cytosol | 3.5.4.12 | WP_047986345.1 | -
Pyrimidine-nucleoside phosphorylase (cytosine) | Cytosine + Alpha-D-Ribose 1-phosphate → Cytidine + Phosphate | cytosol | 2.4.2.2 | WP_047985362.1 | -
ITP:cytidine 5'-phosphotransferase | Cytidine + ITP → CMP + H+ + IDP | cytosol | 2.7.1.48 | WP_047985039.1 or WP_047985553.1 or WP_047986366.1 | -
Uridine kinase (ITP:Uridine) | ITP + Uridine → H+ + IDP + UMP | cytosol | 2.7.1.48 | WP_047985039.1 or WP_047985553.1 or WP_047986366.1 | -

Subsystem: Pyrimidine metabolism